L-threonine biosynthesis in Cryobacterium frigoriphilum

Class: Amino-acid biosynthesis. Proteins placed by automatic annotation (unreviewed entries).

Sub-pathway: L-threonine from L-aspartate
Step 1 of 5: aspartate kinase (EC 2.7.2.4). Genes: E3T55_18090 (A0A4R8ZTZ9)
  L-aspartate + ATP = 4-phospho-L-aspartate + ADP [RHEA:23776]
Step 2 of 5: aspartate-semialdehyde dehydrogenase (EC 1.2.1.11). Genes: asd (E3T55_18095, A0A4V3IQG6)
  L-aspartate 4-semialdehyde + phosphate + NADP(+) = 4-phospho-L-aspartate + NADPH + H(+) [RHEA:24284]
Step 3 of 5: homoserine dehydrogenase (EC 1.1.1.3). Genes: E3T55_12775 (A0A4R8ZYE9)
  L-homoserine + NAD(+) = L-aspartate 4-semialdehyde + NADH + H(+) [RHEA:15757]
  L-homoserine + NADP(+) = L-aspartate 4-semialdehyde + NADPH + H(+) [RHEA:15761]
Step 4 of 5: homoserine kinase (EC 2.7.1.39). Genes: thrB (E3T55_12765, A0A4R8ZYH0)
  L-homoserine + ATP = O-phospho-L-homoserine + ADP + H(+) [RHEA:13985]
Step 5 of 5: threonine synthase (EC 4.2.3.1). Genes: E3T55_12770 (A0A4R8ZYM2)
  O-phospho-L-homoserine + H2O = L-threonine + phosphate [RHEA:10840]
